A KEGG organism pathway
Organism: Streptomyces liangshanensis (Prokaryotes > Bacteria > Actinomycetota > Streptomyces)
Projected from a reference pathway through KEGG orthologs, so not all of it need apply to this organism.

[Reaction sequence 1]
1. Acetyl-CoA <=> Acetyl phosphate. Acetyl-CoA + Orthophosphate <=> CoA + Acetyl phosphate (R00230, EC 2.3.1.8). Catalysed by phosphate acetyltransferase: pta (HA039_10055).
2. Acetyl phosphate <=> Acetate. ATP + Acetate <=> ADP + Acetyl phosphate (R00315, EC 2.7.2.1). Catalysed by acetate kinase: HA039_10060.

[Reaction sequence 2 (genes listed for only part of it)]
1. Acetyl-CoA => Pyruvate. 2 Reduced ferredoxin + Acetyl-CoA + CO2 + 2 H+ <=> 2 Oxidized ferredoxin + Pyruvate + CoA (R01196, EC 1.2.7.11). Catalysed by 2-oxoglutarate/2-oxoacid ferredoxin oxidoreductase subunit alpha: HA039_13725; 2-oxoglutarate/2-oxoacid ferredoxin oxidoreductase subunit beta: HA039_13730.
2. Pyruvate => Phosphoenolpyruvate. ATP + Pyruvate + Orthophosphate <=> AMP + Phosphoenolpyruvate + Diphosphate (R00206, EC 2.7.9.1). Catalysed by pyruvate, orthophosphate dikinase: HA039_23990.
3. Phosphoenolpyruvate => Oxaloacetate. Orthophosphate + Oxaloacetate <=> H2O + Phosphoenolpyruvate + CO2 (R00345, EC 4.1.1.31). Catalysed by phosphoenolpyruvate carboxylase: ppc (HA039_20935).
4. Oxaloacetate => (S)-Malate. (S)-Malate + NAD+ <=> Oxaloacetate + NADH + H+ (R00342, EC 1.1.1.37). Catalysed by malate dehydrogenase: HA039_12745.
5. (S)-Malate <=> Fumarate. (S)-Malate <=> Fumarate + H2O (R01082, EC 4.2.1.2). Catalysed by fumarate hydratase, class I: HA039_11665; fumarate hydratase, class II: HA039_11670.
6. Fumarate <=> Succinate. Quinone + Succinate <=> Hydroquinone + Fumarate (R02164, EC 1.3.5.1). Catalysed by succinate dehydrogenase flavoprotein subunit: HA039_12575, HA039_01590, HA039_02940; succinate dehydrogenase iron-sulfur subunit: HA039_12580, HA039_01595, HA039_02935; succinate dehydrogenase cytochrome b subunit: sdhC (HA039_12565), HA039_02945; succinate dehydrogenase membrane anchor subunit: HA039_12570.
7. Succinate => Succinyl-CoA. ATP + Succinate + CoA <=> ADP + Orthophosphate + Succinyl-CoA (R00405, EC 6.2.1.5). Catalysed by succinyl-CoA synthetase alpha subunit: sucD (HA039_12790), sucD (HA039_04900); succinyl-CoA synthetase beta subunit: sucC (HA039_12795), sucC (HA039_04905).
8. Succinyl-CoA => 2-Oxoglutarate. 2 Reduced ferredoxin + Succinyl-CoA + CO2 + 2 H+ <=> 2 Oxidized ferredoxin + 2-Oxoglutarate + CoA (R01197, EC 1.2.7.11, 1.2.7.3). Catalysed by 2-oxoglutarate/2-oxoacid ferredoxin oxidoreductase subunit alpha: HA039_13725; 2-oxoglutarate/2-oxoacid ferredoxin oxidoreductase subunit beta: HA039_13730.
9. 2-Oxoglutarate => Isocitrate. Isocitrate + NADP+ <=> 2-Oxoglutarate + CO2 + NADPH + H+ (R00267, EC 1.1.1.42). Catalysed by isocitrate dehydrogenase: HA039_31210.
10. Isocitrate => cis-Aconitate. Isocitrate <=> cis-Aconitate + H2O (R01900, EC 4.2.1.3). Catalysed by aconitate hydratase: acnA (HA039_07080).
11. cis-Aconitate => Citrate. Citrate <=> cis-Aconitate + H2O (R01325, EC 4.2.1.3). Catalysed by aconitate hydratase: acnA.
12. Citrate => (3S)-Citryl-CoA. Reaction R01322. No gene is listed for this step.
13. (3S)-Citryl-CoA => Oxaloacetate + Acetyl-CoA. Reaction R00354. No gene is listed for this step.

[Further reactions]
- (S)-Methylmalonyl-CoA => (R)-Methylmalonyl-CoA. (R)-Methylmalonyl-CoA <=> (S)-Methylmalonyl-CoA (R02765, EC 5.1.99.1). Catalysed by methylmalonyl-CoA/ethylmalonyl-CoA epimerase: mce (HA039_10280).
- (R)-Methylmalonyl-CoA <=> Succinyl-CoA (R00833, EC 5.4.99.2). Catalysed by methylmalonyl-CoA mutase: HA039_29610, scpA (HA039_29615).
- Acetoacetyl-CoA => Acetyl-CoA. 2 Acetyl-CoA <=> CoA + Acetoacetyl-CoA (R00238, EC 2.3.1.9). Catalysed by acetyl-CoA C-acetyltransferase: HA039_10275, HA039_21220, HA039_04455.
- 10-Formyltetrahydrofolate => 5,10-Methenyltetrahydrofolate. 5,10-Methenyltetrahydrofolate + H2O <=> 10-Formyltetrahydrofolate + H+ (R01655, EC 3.5.4.9). Catalysed by methylenetetrahydrofolate dehydrogenase (NADP+) / methenyltetrahydrofolate cyclohydrolase: HA039_12755.
- 5,10-Methenyltetrahydrofolate => 5,10-Methylenetetrahydrofolate. 5,10-Methylenetetrahydrofolate + NADP+ <=> 5,10-Methenyltetrahydrofolate + NADPH (R01220, EC 1.5.1.5). Catalysed by methylenetetrahydrofolate dehydrogenase (NADP+) / methenyltetrahydrofolate cyclohydrolase: HA039_12755.
- 5,10-Methylenetetrahydrofolate => 5-Methyltetrahydrofolate. 5-Methyltetrahydrofolate + NAD+ <=> 5,10-Methylenetetrahydrofolate + NADH + H+ (R07168, EC 1.5.1.54). Catalysed by methylenetetrahydrofolate reductase (NADH): metF (HA039_25550), metF (HA039_01135).
- Acetate => Acetyl-CoA. ATP + Acetate + CoA <=> AMP + Diphosphate + Acetyl-CoA (R00235, EC 6.2.1.1). Catalysed by acetyl-CoA synthetase: HA039_06360, acs (HA039_15120).

The pathway described above: Carbon fixation pathways in prokaryotes - Streptomyces liangshanensis
KEGG pathway slia00720
Class: Metabolism > Energy metabolism

[Modules complete in this genome]
- Phosphate acetyltransferase-acetate kinase pathway, acetyl-CoA => acetate (M00579)
